A KEGG organism pathway
Organism: Cheilinus undulatus (humphead wrasse) (Eukaryotes > Animals > Fishes > other Teleostei)
The steps and any description are KEGG's general ones. This genome's genes are matched to them by orthology.

Reactions
- Capecitabine (JAN/USP/INN) => 5'-Deoxy-5-fluorocytidine. Capecitabine + H2O <=> 5'-Deoxy-5-fluorocytidine + 1-Pentanol + CO2 (R08220, EC 3.1.1.1). Catalysed by carboxylesterase 2: ces2b (121514881).
- 5'-Deoxy-5-fluorocytidine => Doxifluridine (JP19/INN). 5'-Deoxy-5-fluorocytidine + H2O <=> 5'-Deoxy-5-fluorouridine + Ammonia (R08221, EC 3.5.4.5). Catalysed by cytidine deaminase: zgc:103586 (121504850), cdab (121529157).
- Doxifluridine (JP19/INN) => Fluorouracil (JP19/USP/INN). 5'-Deoxy-5-fluorouridine + Orthophosphate <=> 5-FU + 5-Deoxyribose-1-phosphate (R08222, EC 2.4.2.4). Catalysed by thymidine phosphorylase: 121505612.
- 5,6-Dihydro-5-fluorouracil => alpha-Fluoro-beta-ureidopropionic acid. 5,6-Dihydro-5-fluorouracil + H2O <=> alpha-Fluoro-beta-ureidopropionic acid (R08227, EC 3.5.2.2). Catalysed by dihydropyrimidinase: dpys (121514335).
- alpha-Fluoro-beta-ureidopropionic acid => alpha-Fluoro-beta-alanine. alpha-Fluoro-beta-ureidopropionic acid + H2O <=> alpha-Fluoro-beta-alanine + CO2 + Ammonia (R08228, EC 3.5.1.6). Catalysed by beta-ureidopropionase: upb1 (121509925).
- Fluorouracil (JP19/USP/INN) <=> 5-Fluorouridine. 5-FU + alpha-D-Ribose 1-phosphate <=> 5-Fluorouridine + Orthophosphate (R08229, EC 2.4.2.3). Catalysed by uridine phosphorylase: upp1 (121513589), upp2 (121522808).
- 5-Fluorouridine => 5-Fluorouridine monophosphate. 5-Fluorouridine + ATP <=> 5-Fluorouridine monophosphate + ADP (R08232, EC 2.7.1.48). Catalysed by uridine kinase: uck2a (121512331), uck1 (121525414), uck2b (121520035), si:ch211-243j20.2 (121521478), uckl1b (121517212), uckl1a (121517565).
- 5-Fluorouridine monophosphate => 5-Fluorouridine diphosphate. ATP + 5-Fluorouridine monophosphate <=> ADP + 5-Fluorouridine diphosphate (R11891, EC 2.7.4.14). Catalysed by UMP-CMP kinase: cmpk1 (121519564).
- 5-Fluorouridine diphosphate => 5-Fluorodeoxyuridine diphosphate. 5-Fluorodeoxyuridine diphosphate + Thioredoxin disulfide + H2O <=> 5-Fluorouridine diphosphate + Thioredoxin (R11893, EC 1.17.4.1). Catalysed by ribonucleoside-diphosphate reductase subunit M1: 121524518, 121518719; ribonucleoside-diphosphate reductase subunit M2: rrm2b (121524387), 121521367, 121521368.
- 5-Fluorodeoxyuridine diphosphate => 5-Fluorodeoxyuridine triphosphate. ATP + 5-Fluorodeoxyuridine diphosphate <=> ADP + 5-Fluorodeoxyuridine triphosphate (R11895, EC 2.7.4.6). Catalysed by nucleoside-diphosphate kinase: nme7 (121511967), 121503529, nme6 (121521061), 121527861, nme3 (121529076), nme4 (121529371).
- 5-Fluorodeoxyuridine triphosphate => 5-Fluorodeoxyuridine monophosphate. 5-Fluorodeoxyuridine triphosphate + H2O <=> 5-Fluorodeoxyuridine monophosphate + Diphosphate (R11896, EC 3.6.1.23). Catalysed by dUTP diphosphatase: dut (121510598).
- 5-Fluorodeoxyuridine monophosphate => 5-Fluorodeoxyuridine diphosphate. ATP + 5-Fluorodeoxyuridine monophosphate <=> ADP + 5-Fluorodeoxyuridine diphosphate (R11892, EC 2.7.4.14). Catalysed by UMP-CMP kinase: cmpk1.
- 5-Fluorouridine diphosphate => 5-Fluorouridine triphosphate. ATP + 5-Fluorouridine diphosphate <=> ADP + 5-Fluorouridine triphosphate (R11894, EC 2.7.4.6). Catalysed by nucleoside-diphosphate kinase: nme7, 121503529, nme6, 121527861, nme3, nme4.
- Fluorouracil (JP19/USP/INN) <=> Floxuridine (USP/INN). 5-FU + 2-Deoxy-D-ribose 1-phosphate <=> 5-Fluorodeoxyuridine + Orthophosphate (R08230, EC 2.4.2.4). Catalysed by thymidine phosphorylase: 121505612.
- Floxuridine (USP/INN) => 5-Fluorodeoxyuridine monophosphate. 5-Fluorodeoxyuridine + ATP <=> 5-Fluorodeoxyuridine monophosphate + ADP (R08233, EC 2.7.1.21). Catalysed by thymidine kinase: tk1 (121508078), tk2 (121510801).
- Fluorouracil (JP19/USP/INN) => 5-Fluorouridine monophosphate. 5-FU + 5-Phospho-alpha-D-ribose 1-diphosphate <=> 5-Fluorouridine monophosphate + Diphosphate (R08231, EC 2.4.2.10). Catalysed by uridine monophosphate synthetase: umps (121522179).
- Mercaptopurine (INN) => 6-Thiourate. 6-Mercaptopurine + 2 H2O + 2 Oxygen <=> 6-Thiourate + 2 Hydrogen peroxide (R08235, EC 1.17.3.2). Catalysed by xanthine dehydrogenase/oxidase: 121506507.
- Mercaptopurine (INN) => 6-Methylmercaptopurine. 6-Mercaptopurine + S-Adenosyl-L-methionine <=> 6-Methylmercaptopurine + S-Adenosyl-L-homocysteine (R08236, EC 2.1.1.67). Catalysed by thiopurine S-methyltransferase: 121524171, 121524563.
- 6-Methylmercaptopurine => 6-Methylthiopurine 5'-monophosphate ribonucleotide. 6-Methylmercaptopurine + 5-Phospho-alpha-D-ribose 1-diphosphate <=> 6-Methylthiopurine 5'-monophosphate ribonucleotide + Diphosphate (R08238, EC 2.4.2.8). Catalysed by hypoxanthine phosphoribosyltransferase: hprt1l (121514419), hprt1 (121516680).
- Mercaptopurine (INN) => 6-Thioinosine-5'-monophosphate. 6-Mercaptopurine + 5-Phospho-alpha-D-ribose 1-diphosphate <=> 6-Thioinosine-5'-monophosphate + Diphosphate (R08237, EC 2.4.2.8). Catalysed by hypoxanthine phosphoribosyltransferase: hprt1l, hprt1.
- 6-Thioinosine-5'-monophosphate => 6-Methylthiopurine 5'-monophosphate ribonucleotide. 6-Thioinosine-5'-monophosphate + S-Adenosyl-L-methionine <=> 6-Methylthiopurine 5'-monophosphate ribonucleotide + S-Adenosyl-L-homocysteine (R08239, EC 2.1.1.67). Catalysed by thiopurine S-methyltransferase: 121524171, 121524563.
- 6-Thioinosine-5'-monophosphate => 6-Thioxanthine 5'-monophosphate. 6-Thioinosine-5'-monophosphate + NAD+ + H2O <=> 6-Thioxanthine 5'-monophosphate + NADH + H+ (R08240, EC 1.1.1.205). Catalysed by IMP dehydrogenase: impdh1b (121505325), impdh2 (121518016), 121515344.
- 6-Thioxanthine 5'-monophosphate => 6-Thioguanosine monophosphate. 6-Thioxanthine 5'-monophosphate + ATP + L-Glutamine + H2O <=> 6-Thioguanosine monophosphate + AMP + Diphosphate + L-Glutamate (R08244, EC 6.3.5.2). Catalysed by GMP synthase (glutamine-hydrolysing): gmps (121523051).
- 6-Thioguanosine monophosphate => 6-Methylthioguanosine monophosphate. 6-Thioguanosine monophosphate + S-Adenosyl-L-methionine <=> 6-Methylthioguanosine monophosphate + S-Adenosyl-L-homocysteine (R08246, EC 2.1.1.67). Catalysed by thiopurine S-methyltransferase: 121524171, 121524563.
- 6-Mercaptopurine ribonucleoside triphosphate => 6-Thioinosine-5'-monophosphate. 6-Mercaptopurine ribonucleoside triphosphate + H2O <=> 6-Thioinosine-5'-monophosphate + Diphosphate (R08243, EC 3.6.1.66). Catalysed by XTP/dITP diphosphohydrolase: itpa (121512368).
- Tioguanine (INN) => 6-Thioguanosine monophosphate. Thioguanine + 5-Phospho-alpha-D-ribose 1-diphosphate <=> 6-Thioguanosine monophosphate + Diphosphate (R08245, EC 2.4.2.8). Catalysed by hypoxanthine phosphoribosyltransferase: hprt1l, hprt1.
- Isoniazid (JP19/USP/INN) => N-Acetylisoniazid. Acetyl-CoA + Isoniazid <=> CoA + N-Acetylisoniazid (R08248, EC 2.3.1.5). Catalysed by arylamine N-acetyltransferase: 121514049, 121515489.
- Acetylhydrazine => N,N'-Diacetylhydrazine. Acetyl-CoA + Acetylhydrazine <=> CoA + N,N'-Diacetylhydrazine (R08250, EC 2.3.1.5). Catalysed by arylamine N-acetyltransferase: 121514049, 121515489.
- Hydrazine => Acetylhydrazine. Acetyl-CoA + Hydrazine <=> CoA + Acetylhydrazine (R11902, EC 2.3.1.5). Catalysed by arylamine N-acetyltransferase: 121514049, 121515489.
- Hepatotoxins => R-S-Glutathione. Hepatotoxins + Glutathione <=> R-S-Glutathione (R11905, EC 2.5.1.18). Catalysed by glutathione S-transferase: 121511022, 121511024, 121511079, 121505494, 121511267, 121511584, mgst2 (121506621), gstt1a (121509916), gstt2 (121510538), 121518225, 121524493, 121524586, mgst3b (121525891), mgst3a (121520325).
- Irinotecan (INN) => SN-38. Irinotecan + H2O <=> SN-38 + 1,4'-Bipiperidine-1'-carboxylic acid (R08255, EC 3.1.1.1). Catalysed by carboxylesterase 2: ces2b.
- SN-38 => SN38 glucuronide. SN-38 + UDP-glucuronate <=> SN38 glucuronide + UDP (R08259, EC 2.4.1.17). Catalysed by glucuronosyltransferase: 121510959, 121508039, 121508047, 121508057, 121508065, 121509296, 121509364, 121509365, 121509366, 121509583, 121509729, 121509734, 121509755, 121503770, 121509977, 121504587, ugt5g1 (121504724), 121518411, 121518516, 121518988, 121519715, 121520083, 121520295, 121520323, 121520324, 121514803, 121528286, 121522610.
- SN38 glucuronide => SN-38. SN38 glucuronide + H2O <=> SN-38 + D-Glucuronate (R08260, EC 3.2.1.31). Catalysed by beta-glucuronidase: gusb (121519324).
- NPC => SN-38. NPC + H2O <=> SN-38 + 4-Amino-1-piperidinecarboxylic acid (R08258, EC 3.1.1.1). Catalysed by carboxylesterase 2: ces2b.

Compounds on the reference map, across all species
NAD+; NADP+; R-S-Glutathione; 6-Mercaptopurine; 5-Fluorodeoxyuridine monophosphate; 6-Thioinosine-5'-monophosphate; Hydrazine; Fluoroacetate; Azathioprine; Isoniazid; Isonicotinic acid; Acetylhydrazine; N-Acetylisoniazid; Thioguanine; 5-FU; SN-38; SN38 glucuronide; 5-Fluorodeoxyuridine; Capecitabine; Tegafur; 5'-Deoxy-5-fluorouridine; Carmofur; APC; NPC; 6-Thiourate; 6-Methylmercaptopurine; 6-Methylthiopurine 5'-monophosphate ribonucleotide; 6-Mercaptopurine ribonucleoside 5'-diphosphate; 6-Mercaptopurine ribonucleoside triphosphate; 6-Thioxanthine 5'-monophosphate; 6-Thioguanosine monophosphate; 6-Methylthioguanosine monophosphate; 1-Methyl-4-nitroimidazole; N,N'-Diacetylhydrazine; Isonicotinylglycine; Isoniazid pyruvate; Isoniazid alpha-ketoglutaric acid; 5,6-Dihydro-5-fluorouracil; alpha-Fluoro-beta-ureidopropionic acid; alpha-Fluoro-beta-alanine; 5-Fluorouridine; 5-Fluorouridine monophosphate; 5'-Deoxy-5-fluorocytidine; Irinotecan; 5-Fluorouridine diphosphate; 5-Fluorouridine triphosphate; 5-Fluorodeoxyuridine diphosphate; 5-Fluorodeoxyuridine triphosphate; Isonicotinoyl radical; Hepatotoxins; Isonicotinoyl-NAD adduct; Isonicotinoyl-NADP adduct

Name of this pathway: Drug metabolism - other enzymes - Cheilinus undulatus (humphead wrasse)
KEGG pathway cud00983
Class: Metabolism > Xenobiotics biodegradation and metabolism
